Murein Recycling in Comamonas serinivorans DSM 26136
Subsystem of EMBL GEMs Comamonas serinivorans DSM 26136, a genome-scale metabolic model of Comamonas serinivorans DSM 26136. It holds 29 reactions and 19 genes.
The model file names no subsystems; reactions are grouped by the subsystem or pathway that their identifiers have in BiGG, VMH, KEGG or MetaCyc, so a group may be only a fragment of its pathway.

1. Murein D,D-endopeptidase (murein5px4p) (periplasm) (MDDEP3pp)
   H2O + Two disacharide linked murein units, pentapeptide crosslinked tetrapeptide (A2pm->D-ala) (middle of chain) -> Two linked disacharide pentapeptide and tetrapeptide murein units (uncrosslinked, middle of chain)  (periplasm)
   Genes: WP_087275557.1 or WP_087281572.1

2. Murein D,D-endopeptidase (murein4px4px4p) (periplasm) (MDDEP4pp)
   H2O + Three disacharide linked murein units (tetrapeptide crosslinked tetrapeptide (A2pm->D-ala) & tetrapeptide corsslinked tetrapeptide (A2pm->D-ala)) (middle of chain) -> Three disacharide linked murein units (tetrapeptide crosslinked tetrapeptide (A2pm->D-ala), one uncrosslinked tetrapaptide) (middle of chain)  (periplasm)
   Genes: WP_087275557.1 or WP_087281572.1

3. Murein lytic transglycosylase (murein4px4p4p) (periplasm) (MLTGY4pp)
   Three disacharide linked murein units (tetrapeptide crosslinked tetrapeptide (A2pm->D-ala), one uncrosslinked tetrapaptide) (middle of chain) -> N-Acetyl-D-glucosamine(anhydrous)N-Acetylmuramyl-tetrapeptide + Two disacharide linked murein units, tetrapeptide corsslinked tetrapeptide (A2pm->D-ala) (middle of chain)  (periplasm)
   Genes: WP_087280109.1 or WP_087280474.1 or WP_087282876.1 or WP_087284025.1 or WP_087284503.1

4. N-Acetyl-D-glucosamine(anhydrous)N-Acetylmuramyl-tetrapeptide amidase (periplasm) (AGM4PApp)
   N-Acetyl-D-glucosamine(anhydrous)N-Acetylmuramyl-tetrapeptide + H2O -> L-alanine-D-glutamate-meso-2,6-diaminoheptanedioate-D-alanine + N-Acetyl-D-glucosamine(anhydrous)N-Acetylmuramic acid  (periplasm)
   Genes: WP_087278313.1

5. Tetrapeptide (LalaDgluMdapDala) transport via ABC system (periplasm) (4PEPTabcpp)
   ATP [cytosol] + H2O [cytosol] + L-alanine-D-glutamate-meso-2,6-diaminoheptanedioate-D-alanine [periplasm] -> L-alanine-D-glutamate-meso-2,6-diaminoheptanedioate-D-alanine [cytosol] + ADP [cytosol] + H+ [cytosol] + Phosphate [cytosol]

6. Tetrapeptide L,D-carboxypeptidase (4PCP)
   L-alanine-D-glutamate-meso-2,6-diaminoheptanedioate-D-alanine + H2O -> L-alanine-D-glutamate-meso-2,6-diaminoheptanedioate + D-Alanine  (cytosol)
   Genes: WP_087280224.1

7. UDP-N-acetylmuramate:L-alanyl-gamma-D-glutamyl-meso-diaminopimelate ligase (UM3PL)
   L-alanine-D-glutamate-meso-2,6-diaminoheptanedioate + ATP + UDP-N-acetylmuramate -> ADP + H+ + Phosphate + UDP-N-acetylmuramoyl-L-alanyl-D-gamma-glutamyl-meso-2,6-diaminopimelate  (cytosol)
   Genes: WP_087282582.1

8. UDP-N-acetylmuramate:L-alanyl-gamma-D-glutamyl-meso-diaminopimelate-D-alanine ligase (UM4PL)
   L-alanine-D-glutamate-meso-2,6-diaminoheptanedioate-D-alanine + ATP + UDP-N-acetylmuramate -> ADP + H+ + Phosphate + UDP-N-acetylmuramoyl-L-alanyl-D-gamma-glutamyl-meso-2,6-diaminopimelate-D-alanine  (cytosol)
   Genes: WP_087282582.1

9. UDP-N-acetylmuramoyl-L-alanyl-D-gamma-glutamyl-meso-2,6-diaminopimelate-D-alanine L,D-carboxypeptidase (UM4PCP)
   H2O + UDP-N-acetylmuramoyl-L-alanyl-D-gamma-glutamyl-meso-2,6-diaminopimelate-D-alanine -> D-Alanine + UDP-N-acetylmuramoyl-L-alanyl-D-gamma-glutamyl-meso-2,6-diaminopimelate  (cytosol)
   Genes: WP_087280224.1

10. GlcNAc-anhMurNAc transport in via proton symport (periplasm) (AGMt2pp)
   N-Acetyl-D-glucosamine(anhydrous)N-Acetylmuramic acid [periplasm] + H+ [periplasm] -> N-Acetyl-D-glucosamine(anhydrous)N-Acetylmuramic acid [cytosol] + H+ [cytosol]

11. N-Acetyl-D-glucosamine(anhydrous)N-Acetylmuramyl beta -1,4-N-acetylglucosaminidase (AGMH)
   N-Acetyl-D-glucosamine(anhydrous)N-Acetylmuramic acid + H2O -> N-Acetyl-D-glucosamine + 1,6-anhydrous-N-Acetylmuramate  (cytosol)
   Genes: WP_087284287.1

12. N-acetylglucosamine kinase (ACGAMK), EC 2.7.1.59
   N-Acetyl-D-glucosamine + ATP -> N-Acetyl-D-glucosamine 6-phosphate + ADP + H+  (cytosol)

13. 1,6-anhydrous-N-Acetylmuramate kinase (ANHMK)
   1,6-anhydrous-N-Acetylmuramate + ATP + H2O -> N-acetylmuramate 6-phosphate + ADP + H+  (cytosol)
   Genes: WP_087283398.1

14. GlcNAc-anhMurNAc tetrapeptide transport in via proton symport (periplasm) (AGM4Pt2pp)
   N-Acetyl-D-glucosamine(anhydrous)N-Acetylmuramyl-tetrapeptide [periplasm] + H+ [periplasm] -> N-Acetyl-D-glucosamine(anhydrous)N-Acetylmuramyl-tetrapeptide [cytosol] + H+ [cytosol]

15. N-Acetyl-D-glucosamine(anhydrous)N-Acetylmuramyl-tetrapeptide amidase (AGM4PA)
   N-Acetyl-D-glucosamine(anhydrous)N-Acetylmuramyl-tetrapeptide + H2O -> L-alanine-D-glutamate-meso-2,6-diaminoheptanedioate-D-alanine + N-Acetyl-D-glucosamine(anhydrous)N-Acetylmuramic acid  (cytosol)
   Genes: WP_087282565.1

16. N-Acetyl-D-glucosamine(anhydrous)N-Acetylmuramyl-tetrapeptide L,D-carboxypeptidase (AGM4PCP)
   N-Acetyl-D-glucosamine(anhydrous)N-Acetylmuramyl-tetrapeptide + H2O -> D-Alanine + N-Acetyl-D-glucosamine(anhydrous)N-Acetylmuramyl-tripeptide  (cytosol)
   Genes: WP_087280224.1

17. N-Acetyl-D-glucosamine(anhydrous)N-Acetylmuramyl-tripeptide amidase (AGM3PA)
   N-Acetyl-D-glucosamine(anhydrous)N-Acetylmuramyl-tripeptide + H2O -> L-alanine-D-glutamate-meso-2,6-diaminoheptanedioate + N-Acetyl-D-glucosamine(anhydrous)N-Acetylmuramic acid  (cytosol)
   Genes: WP_087282565.1

18. N-Acetyl-D-glucosamine(anhydrous)N-Acetylmuramyl-tripeptide beta -1,4-N-acetylglucosaminidase (AGM3PH)
   N-Acetyl-D-glucosamine(anhydrous)N-Acetylmuramyl-tripeptide + H2O -> N-Acetyl-D-glucosamine + 1,6-anhydrous-N-Acetylmuramyl-tripeptide  (cytosol)
   Genes: WP_087284287.1

19. Anhydrous-N-Acetylmuramyl-tripeptide amidase (AM3PA)
   1,6-anhydrous-N-Acetylmuramyl-tripeptide + H2O -> L-alanine-D-glutamate-meso-2,6-diaminoheptanedioate + 1,6-anhydrous-N-Acetylmuramate  (cytosol)
   Genes: WP_087282565.1

20. N-Acetyl-D-glucosamine(anhydrous)N-Acetylmuramyl-tetrapeptide beta -1,4-N-acetylglucosaminidase (AGM4PH)
   N-Acetyl-D-glucosamine(anhydrous)N-Acetylmuramyl-tetrapeptide + H2O -> N-Acetyl-D-glucosamine + 1,6-anhydrous-N-Acetylmuramyl-tetrapeptide  (cytosol)
   Genes: WP_087284287.1

21. Anhydrous-N-Acetylmuramyl-tetrapeptide amidase (AM4PA)
   1,6-anhydrous-N-Acetylmuramyl-tetrapeptide + H2O -> L-alanine-D-glutamate-meso-2,6-diaminoheptanedioate-D-alanine + 1,6-anhydrous-N-Acetylmuramate  (cytosol)
   Genes: WP_087282565.1

22. Anhydrous-N-Acetylmuramyl-tetrapeptide L,D-carboxypeptidase (AM4PCP)
   1,6-anhydrous-N-Acetylmuramyl-tetrapeptide + H2O -> D-Alanine + 1,6-anhydrous-N-Acetylmuramyl-tripeptide  (cytosol)
   Genes: WP_087280224.1

23. Murein D,D-endopeptidase (murein4px4p) (periplasm) (MDDEP1pp)
   H2O + Two disacharide linked murein units, tetrapeptide corsslinked tetrapeptide (A2pm->D-ala) (middle of chain) -> Two linked disacharide tetrapeptide murein units (uncrosslinked, middle of chain)  (periplasm)
   Genes: WP_087275557.1 or WP_087281572.1

24. Murein lytic transglycosylase (murein4p4p) (periplasm) (MLTGY1pp)
   Two linked disacharide tetrapeptide murein units (uncrosslinked, middle of chain) -> 2 N-Acetyl-D-glucosamine(anhydrous)N-Acetylmuramyl-tetrapeptide  (periplasm)
   Genes: WP_087280109.1 or WP_087280474.1 or WP_087282876.1 or WP_087284025.1 or WP_087284503.1

25. Murein L,D-endopeptidase (murein3px3p) (periplasm) (MLDEP1pp)
   H2O + Two disacharide linked murein units, tripeptide crosslinked tripeptide (A2pm->A2pm) (middle of chain) -> Two linked disacharide tripeptide murein units (uncrosslinked, middle of chain)  (periplasm)
   Genes: WP_087282065.1 or WP_087282067.1 or WP_087282380.1 or WP_087283400.1 or WP_087284713.1 or WP_087284935.1

26. Murein lytic transglycosylase (murein3p3p) (periplasm) (MLTGY3pp)
   Two linked disacharide tripeptide murein units (uncrosslinked, middle of chain) -> 2 N-Acetyl-D-glucosamine(anhydrous)N-Acetylmuramyl-tripeptide  (periplasm)
   Genes: WP_087280109.1 or WP_087280474.1 or WP_087282876.1 or WP_087284025.1 or WP_087284503.1

27. N-Acetyl-D-glucosamine(anhydrous)N-Acetylmuramyl-tripeptide amidase (periplasm) (AGM3PApp)
   N-Acetyl-D-glucosamine(anhydrous)N-Acetylmuramyl-tripeptide + H2O -> L-alanine-D-glutamate-meso-2,6-diaminoheptanedioate + N-Acetyl-D-glucosamine(anhydrous)N-Acetylmuramic acid  (periplasm)
   Genes: WP_087278313.1

28. Murein L,D-endopeptidase (murein5px3p) (periplasm) (MLDEP2pp)
   H2O + Two disacharide linked murein units, pentapeptide corsslinked tripeptide (A2pm->A2pm) (middle of chain) -> Two linked disacharide pentapeptide and tripeptide murein units (uncrosslinked, middle of chain)  (periplasm)
   Genes: WP_087282065.1 or WP_087282067.1 or WP_087282380.1 or WP_087283400.1 or WP_087284713.1 or WP_087284935.1

29. Murein lytic transglycosylase (murein4p3p) (periplasm) (MLTGY2pp)
   Two linked disacharide tetrapeptide and tripeptide murein units (uncrosslinked, middle of chain) -> N-Acetyl-D-glucosamine(anhydrous)N-Acetylmuramyl-tripeptide + N-Acetyl-D-glucosamine(anhydrous)N-Acetylmuramyl-tetrapeptide  (periplasm)
   Genes: WP_087280109.1 or WP_087280474.1 or WP_087282876.1 or WP_087284025.1 or WP_087284503.1

Genes: WP_087280224.1, WP_087282565.1, WP_087278313.1, WP_087284287.1, WP_087283398.1, WP_087275557.1, WP_087281572.1, WP_087282065.1, WP_087282067.1, WP_087282380.1, WP_087283400.1, WP_087284713.1, WP_087284935.1, WP_087280109.1, WP_087280474.1, WP_087282876.1, WP_087284025.1, WP_087284503.1, WP_087282582.1